A KEGG organism pathway
Organism: Herbiconiux salviae (Prokaryotes > Bacteria > Actinomycetota > Herbiconiux)
Projected from a reference pathway through KEGG orthologs, so not all of it need apply to this organism.

[Reactions]
  L-Selenocysteine => L-Alanine + Hydrogen selenide. L-Selenocysteine + Reduced acceptor <=> Hydrogen selenide + L-Alanine + Acceptor (R03599, EC 4.4.1.16). Catalysed by cysteine desulfurase / selenocysteine lyase: sufS (HL652_09870).
  L-Selenocysteine => L-Selenocystathionine. O-Phosphorylhomoserine + L-Selenocysteine <=> L-Selenocystathionine + Orthophosphate (R04944, EC 2.5.1.48). Catalysed by cystathionine gamma-synthase: HL652_14295.
  Selenohomocysteine => L-Selenomethionine. Selenohomocysteine + 5-Methyltetrahydropteroyltri-L-glutamate <=> L-Selenomethionine + Tetrahydropteroyltri-L-glutamate (R09365, EC 2.1.1.14). Catalysed by 5-methyltetrahydropteroyltriglutamate--homocysteine methyltransferase: HL652_03500.
  L-Selenomethionine => Selenomethionyl-tRNA(Met). ATP + L-Selenomethionine + tRNA(Met) <=> AMP + Diphosphate + Selenomethionyl-tRNA(Met) (R04773, EC 6.1.1.10). Catalysed by methionyl-tRNA synthetase: HL652_03715.
  L-Selenocysteine => L-Selenocystathionine. O-Succinyl-L-homoserine + L-Selenocysteine <=> L-Selenocystathionine + Succinate (R04946, EC 2.5.1.48). Catalysed by cystathionine gamma-synthase: HL652_14295.
  Selenate => Selenite. Selenite + H2O + Ferricytochrome c <=> Selenate + Ferrocytochrome c (R07229, EC 1.97.1.9). Catalysed by putative selenate reductase molybdopterin-binding subunit: HL652_10565.
  Selenite => Hydrogen selenide. Hydrogen selenide + 3 NADP+ + 3 H2O <=> Selenite + 3 NADPH + 5 H+ (R03596, EC 1.8.1.9). Catalysed by thioredoxin reductase (NADPH): HL652_16490, trxB (HL652_18800).
  Methylselenic acid => Methaneselenol. 2 NADPH + 2 H+ + Methylselenic acid <=> 2 NADP+ + 2 H2O + Methaneselenol (R09372, EC 1.8.1.9). Catalysed by thioredoxin reductase (NADPH): HL652_16490, trxB.

Name of this pathway: Selenocompound metabolism - Herbiconiux salviae
KEGG pathway hea00450
Class: Metabolism > Metabolism of other amino acids
